One subsystem of 1986146.3 (emmamglass/ProbioticsAndWomensHealth), a genome-scale metabolic model of Desulfobulbus oralis: 12 reactions and 12 genes.
The model file names no subsystems; reactions are grouped by the subsystem or pathway that their identifiers have in BiGG, VMH, KEGG or MetaCyc, so a group may be only a fragment of its pathway.
The model names genes by KEGG entries, such as salx:SALLE_v1c03860. These are probably homologs, not this organism's own genes.

1. Phosphoglucomutase, EC 5.4.2.2, 5.4.2.7
   Ribose 1-phosphate <-> alpha-D-Ribose 5-phosphate  (cytosol)
   Genes: salx:SALLE_v1c03860

2. Transketolase, EC 2.2.1.1
   D-Xylulose5-phosphate + alpha-D-Ribose 5-phosphate <-> Glyceraldehyde3-phosphate + Sedoheptulose7-phosphate  (cytosol)
   Genes: tmai:FVE67_07935

3. Transaldolase, EC 2.2.1.2
   Sedoheptulose7-phosphate + Glyceraldehyde3-phosphate <-> D-Erythrose4-phosphate + D-fructose-6-phosphate  (cytosol)
   Genes: deo:CAY53_08840

4. D-Fructose 6-phosphate:D-glyceraldehyde-3-phosphate glycolaldehyde transferase, EC 2.2.1.1
   D-Xylulose5-phosphate + D-Erythrose4-phosphate <-> Glyceraldehyde3-phosphate + 6-O-phosphonato-beta-D-fructofuranose  (cytosol)
   Genes: tmai:FVE67_07935

5. ATP:2-dehydro-3-deoxy-D-gluconate 6-phosphotransferase, EC 2.7.1.45
   2-keto-3-deoxygluconate + ATP <-> 2-Dehydro-3-deoxy-D-galactonate 6-phosphate + ADP + H+  (cytosol)
   Genes: llp:GH975_03455

6. Gluconokinase, EC 2.7.1.12
   GLCN + ATP <-> 6-Phospho-D-gluconate + ADP + H+  (cytosol)
   Genes: ttk:TST_0022

7. Phosphogluconate Dehydrogenase (Decarboxylating), EC 1.1.1.351, 1.1.1.44
   NADP + 6-Phospho-D-gluconate <-> NADPH + CO2 + D-Ribulose5-phosphate  (cytosol)
   Genes: mkr:MKOR_00050

8. 5-phosphoribose isomerase, EC 5.3.1.6
   ribose-5-phosphate <-> D-Ribulose5-phosphate  (cytosol)
   Genes: pcay:FRD00_24375 or deo:CAY53_00335

9. Erythrose-4-Phosphate Epimerase, EC 5.1.3.1
   D-Ribulose5-phosphate <-> D-Xylulose5-phosphate  (cytosol)
   Genes: deo:CAY53_04480

10. Ribokinase, EC 2.7.1.15
   D-Ribose + ATP <-> ADP + H+ + ribose-5-phosphate  (cytosol)
   Genes: amyb:BKN51_32675

11. 5-phosphoribose pyrophosphorylase, EC 2.7.6.1
   ATP + ribose-5-phosphate <-> AMP + H+ + PRPP  (cytosol)
   Genes: deo:CAY53_07380 or deo:CAY53_11005

12. Deoxyribokinase, EC 2.7.1.15
   deoxyribose-5-phosphate + ADP + H+ <-> Thyminose + ATP  (cytosol)
   Genes: amyb:BKN51_32675

Subsystem: Pentose phosphate pathway